Chorismate biosynthesis in Kiloniella spongiae

Class: Metabolic intermediate biosynthesis. Proteins placed by automatic annotation (unreviewed entries).

Sub-pathway: chorismate from D-erythrose 4-phosphate and phosphoenolpyruvate
Step 2 of 7: 3-dehydroquinate synthase (EC 4.2.3.4). Genes: aroB (WH96_17460, A0A0H2MAC0)
  7-phospho-2-dehydro-3-deoxy-D-arabino-heptonate = 3-dehydroquinate + phosphate [RHEA:21968]
Step 3 of 7: 3-dehydroquinate dehydratase (EC 4.2.1.10). Genes: aroQ (WH96_16860, A0A0H2MBI4)
  3-dehydroquinate = 3-dehydroshikimate + H2O [RHEA:21096]
Step 4 of 7: shikimate dehydrogenase (NADP(+)) (EC 1.1.1.25). Genes: aroE (WH96_10455, A0A0H2ME80)
  shikimate + NADP(+) = 3-dehydroshikimate + NADPH + H(+) [RHEA:17737]
Step 5 of 7: shikimate kinase (EC 2.7.1.71). Genes: aroK (WH96_17465, A0A0H2MS26)
  shikimate + ATP = 3-phosphoshikimate + ADP + H(+) [RHEA:13121]
Step 6 of 7: 3-phosphoshikimate 1-carboxyvinyltransferase (EC 2.5.1.19). Genes: aroA (WH96_03625, A0A0H2N0Z7)
  3-phosphoshikimate + phosphoenolpyruvate = 5-O-(1-carboxyvinyl)-3-phosphoshikimate + phosphate [RHEA:21256]
Step 7 of 7: chorismate synthase (EC 4.2.3.5). Genes: aroC (WH96_12550, A0A0H2MV13)
  5-O-(1-carboxyvinyl)-3-phosphoshikimate = chorismate + phosphate [RHEA:21020]
